Organism: Oryza sativa Kitaake
Source: MapMan bin assignment (PLAZA 5.0)

Genes assigned to this bin (1):
- OsKitaake11g030400

MapMan bin: Cell cycle organisation > mitosis and meiosis > meiotic recombination > DNA strand exchange > recombinase (DMC1)
Identifier: 13.3.5.4.1
Parent bin: Cell cycle organisation > mitosis and meiosis > meiotic recombination > DNA strand exchange
